A KEGG organism pathway
Organism: Halobacillus shinanisalinarum (Prokaryotes > Bacteria > Bacilli > Halobacillus)
Derived from the reference map by orthology, which does not show that the pathway is active here.

[Genes]
nth (MUO14_00635): endonuclease III [K10773; EC 3.2.2.-, 4.2.99.18]
MUO14_00455: uracil-DNA glycosylase [K03648; EC 3.2.2.27]
mutY (MUO14_19570): A/G-specific adenine glycosylase [K03575; EC 3.2.2.31]
mutM (MUO14_00245): bifunctional DNA-formamidopyrimidine glycosylase/DNA-(apurinic or apyrimidinic site) lyase [K10563; EC 3.2.2.23, 4.2.99.18]
mutM (MUO14_03825): DNA-formamidopyrimidine glycosylase [K10563; EC 3.2.2.23, 4.2.99.18]
MUO14_10630: DNA-3-methyladenine glycosylase [K01247; EC 3.2.2.21]
MUO14_17075: DNA-3-methyladenine glycosylase 2 family protein [K01247; EC 3.2.2.21]
MUO14_19105: DNA-3-methyladenine glycosylase [K01247; EC 3.2.2.21]
MUO14_14285: uracil-DNA glycosylase [K21929; EC 3.2.2.27]
MUO14_00250: deoxyribonuclease IV [K01151; EC 3.1.21.2]
MUO14_01825: deoxyribonuclease IV [K01151; EC 3.1.21.2]
polA (MUO14_03830): DNA polymerase I [K02335; EC 2.7.7.7]
recJ (MUO14_02285): single-stranded-DNA-specific exonuclease RecJ [K07462; EC 3.1.-.-]
ligA (MUO14_16150): NAD-dependent DNA ligase LigA [K01972; EC 6.5.1.2]

This pathway is Base excision repair - Halobacillus shinanisalinarum.
KEGG pathway hshi03410
Class: Genetic Information Processing > Replication and repair
